Organism: Ananas comosus
Source: MapMan bin assignment (PLAZA 5.0)

Genes assigned to this bin (1):
- Aco006300

MapMan bin: Cell cycle organisation > cytokinesis > preprophase microtubule organization > mitosis division plane protein (TAN1)
Identifier: 13.4.1.3
Parent bin: Cell cycle organisation > cytokinesis > preprophase microtubule organization
